A KEGG organism pathway
Organism: Podarcis raffonei (Aeolian wall lizard) (Eukaryotes > Animals > Reptiles > Squamata)
Projected from a reference pathway through KEGG orthologs, so not all of it need apply to this organism.

[Genes]
  NEU1 (128409094): sialidase-1 [K01186; EC 3.2.1.18]
  MAN2C1 (128420670): alpha-mannosidase [K01191; EC 3.2.1.24]
  MANBA (128421313): beta-mannosidase [K01192; EC 3.2.1.25]
  128403557: lysosomal acid glucosylceramidase-like [K01201; EC 3.2.1.45]
  FUCA2 (128410611): plasma alpha-L-fucosidase [K01206; EC 3.2.1.51]
  FUCA1 (128418769): tissue alpha-L-fucosidase isoform X1 [K01206; EC 3.2.1.51]
  ENGASE (128403547): mannosyl-glycoprotein endo-beta-N-acetylglucosaminidase [K01227; EC 3.2.1.96]
  128409915: N4-(beta-N-acetylglucosaminyl)-L-asparaginase [K01444; EC 3.5.1.26]
  AGA (128420835): N4-(beta-N-acetylglucosaminyl)-L-asparaginase [K01444; EC 3.5.1.26]
  GLB1 (128424330): beta-galactosidase isoform X1 [K12309; EC 3.2.1.23]
  MAN2B1 (128407694): lysosomal alpha-mannosidase [K12311; EC 3.2.1.24]
  128412224: sialidase-3-like [K12357; EC 3.2.1.18]
  NEU4 (128414508): sialidase-4 isoform X1 [K12357; EC 3.2.1.18]
  HEXA (128401624): beta-hexosaminidase subunit alpha isoform X1 [K12373; EC 3.2.1.52]
  HEXB (128423647): beta-hexosaminidase subunit beta isoform X1 [K12373; EC 3.2.1.52]
  128401883: hexosaminidase [K14459; EC 3.2.1.52]
  HEXD (128407560): hexosaminidase [K14459; EC 3.2.1.52]
  GBA2 (128423208): non-lysosomal glucosylceramidase [K17108; EC 3.2.1.45]

Name of this pathway: Other glycan degradation - Podarcis raffonei (Aeolian wall lizard)
KEGG pathway praf00511
Class: Metabolism > Glycan biosynthesis and metabolism
